Organism: Scopus umbretta. Proteins placed by automatic annotation (unreviewed entries).

Member: 4-hydroxybenzoate polyprenyltransferase (EC 2.5.1.39). Genes: Ubiad1 (SCOUMB_R06082, A0A7L4I636)
  all-trans-decaprenyl diphosphate + 4-hydroxybenzoate = 4-hydroxy-3-(all-trans-decaprenyl)benzoate + diphosphate [RHEA:44564]
  menadiol + (2E,6E,10E)-geranylgeranyl diphosphate = menaquinol-4 + diphosphate [RHEA:74083]
Other members. Genes: Coq9 (SCOUMB_R12180, A0A7L4IEU6)

Pathway: ubiquinone biosynthesis (cofactor biosynthesis) in Scopus umbretta.
